Organism: Anthoceros agrestis
Source: MapMan bin assignment (PLAZA 5.0)

Plant sterol pathway (12):
AagrBONN_evm.TU.Sc2ySwM_117.1116, AagrBONN_evm.TU.Sc2ySwM_117.1130, AagrBONN_evm.TU.Sc2ySwM_117.1409, AagrBONN_evm.TU.Sc2ySwM_117.3284, AagrBONN_evm.TU.Sc2ySwM_117.797, AagrBONN_evm.TU.Sc2ySwM_228.1651, AagrBONN_evm.TU.Sc2ySwM_228.4043, AagrBONN_evm.TU.Sc2ySwM_228.5752, AagrBONN_evm.TU.Sc2ySwM_344.1308, AagrBONN_evm.TU.Sc2ySwM_344.4140, AagrBONN_evm.TU.Sc2ySwM_344.5146, AagrBONN_evm.TU.Sc2ySwM_362.2466

C4-demethylation complex (8):
AagrBONN_evm.TU.Sc2ySwM_117.1624, AagrBONN_evm.TU.Sc2ySwM_117.1965, AagrBONN_evm.TU.Sc2ySwM_117.3396, AagrBONN_evm.TU.Sc2ySwM_228.3555, AagrBONN_evm.TU.Sc2ySwM_228.4946, AagrBONN_evm.TU.Sc2ySwM_228.5366, AagrBONN_evm.TU.Sc2ySwM_344.5371, AagrBONN_evm.TU.Sc2ySwM_368.717

Glycosylation (1):
AagrBONN_evm.TU.Sc2ySwM_228.1442

Esterification (2):
AagrBONN_evm.TU.Sc2ySwM_117.1932, AagrBONN_evm.TU.Sc2ySwM_344.1925

Homeostasis (1):
AagrBONN_evm.TU.Sc2ySwM_344.1404

MapMan bin: Lipid metabolism > phytosterol biosynthesis
Identifier: 5.5
Parent bin: Lipid metabolism
Child terms with annotated genes: Lipid metabolism > phytosterol biosynthesis > plant sterol pathway (12); Lipid metabolism > phytosterol biosynthesis > phytosterol C4-demethylation complex (8); Lipid metabolism > phytosterol biosynthesis > phytosterol glycosylation (1); Lipid metabolism > phytosterol biosynthesis > phytosterol esterification (2); Lipid metabolism > phytosterol biosynthesis > phytosterol homeostasis (1)
